Pathway: Starch and sucrose metabolism - Spermophilus citellus (European ground squirrel)
KEGG pathway scil00500
Organism: Spermophilus citellus (European ground squirrel)
Derived from the reference map by orthology, which does not show that the pathway is active here.
Only part of this genome's gene assignments is listed here.
Class: Metabolism > Carbohydrate metabolism

Reactions
  D-Glucose 1-phosphate <=> D-Glucose 6-phosphate (R08639, EC 5.4.2.2). Catalysed by phosphoglucomutase: PGM1 (308655839).
  D-Glucose => D-Glucose 6-phosphate. ATP + D-Glucose <=> ADP + D-Glucose 6-phosphate (R00299, EC 2.7.1.1). Catalysed by hexokinase: HK2 (308632725), HK1 (308634321), HKDC1 (308634322), HK3 (308653599).
  D-Glucose 6-phosphate => D-Glucose. D-Glucose 6-phosphate + H2O <=> D-Glucose + Orthophosphate (R00303, EC 3.1.3.9). Catalysed by glucose-6-phosphatase: G6PC2 (308631108), G6PC1 (308635861), G6PC3 (308636960).
  D-Glucose 1-phosphate => alpha-D-Glucose 1,6-bisphosphate. 3-Phospho-D-glyceroyl phosphate + D-Glucose 1-phosphate <=> 3-Phospho-D-glycerate + alpha-D-Glucose 1,6-bisphosphate (R01660, EC 2.7.1.106). Catalysed by glucose-1,6-bisphosphate synthase: PGM2L1 (308642539).
  Maltose => D-Glucose. Maltose + H2O <=> 2 D-Glucose (R00028, EC 3.2.1.20). Catalysed by lysosomal alpha-glucosidase: GAA (308635701); neutral alpha-glucosidase C: GANC (308646483).
  Dextrin => D-Glucose. Dextrin + H2O <=> D-Glucose + Dextrin (R01791, EC 3.2.1.10). Catalysed by sucrase-isomaltase: SI (308653469).
  UDP-glucose => D-Glucose 1-phosphate. UDP-glucose + H2O <=> UMP + D-Glucose 1-phosphate (R00287, EC 3.6.1.9). Catalysed by ectonucleotide pyrophosphatase/phosphodiesterase family member 1/3: ENPP1 (308650278).
  Sucrose => D-Glucose + D-Fructose. Sucrose + H2O <=> D-Fructose + D-Glucose (R00801, EC 3.2.1.10, 3.2.1.20, 3.2.1.48). Catalysed by sucrase-isomaltase: SI; lysosomal alpha-glucosidase: GAA; neutral alpha-glucosidase C: GANC.
  D-Fructose => D-Fructose 6-phosphate. ATP + D-Fructose <=> ADP + D-Fructose 6-phosphate (R00760, EC 2.7.1.1). Catalysed by hexokinase: HK2, HK1, HKDC1, HK3.
  Isomaltose => D-Glucose. Isomaltose + H2O <=> alpha-D-Glucose + D-Glucose (R01718, EC 3.2.1.10). Catalysed by sucrase-isomaltase: SI.
